L-tryptophan degradation via kynurenine pathway in Streptacidiphilus pinicola

Class: Amino-acid degradation. Proteins placed by automatic annotation (unreviewed entries).

Sub-pathway: L-kynurenine from L-tryptophan
Step 1 of 2: tryptophan 2,3-dioxygenase (EC 1.13.11.11). Genes: kynA (DN069_23120, A0A2X0K1Z3)
  L-tryptophan + O2 = N-formyl-L-kynurenine [RHEA:24536]
